MapMan bin: RNA processing > organelle machinery > pre-mRNA splicing > plastidial RNA splicing > group-II intron splicing
Species: Oryza brachyantha
Database: MapMan bin assignment (PLAZA 5.0)
Identifier: 16.11.4.1.1
Parent bin: RNA processing > organelle machinery > pre-mRNA splicing > plastidial RNA splicing
Child terms with annotated genes: RNA processing > organelle machinery > pre-mRNA splicing > plastidial RNA splicing > group-II intron splicing > cPTH splicing factor (1); RNA processing > organelle machinery > pre-mRNA splicing > plastidial RNA splicing > group-II intron splicing > splicing factor (WSL4) (1); RNA processing > organelle machinery > pre-mRNA splicing > plastidial RNA splicing > group-II intron splicing > splicing factor (PBF2) (1); RNA processing > organelle machinery > pre-mRNA splicing > plastidial RNA splicing > group-II intron splicing > ribonuclease (RNC1) (1); RNA processing > organelle machinery > pre-mRNA splicing > plastidial RNA splicing > group-II intron splicing > RNA helicase (ISE2) (1); RNA processing > organelle machinery > pre-mRNA splicing > plastidial RNA splicing > group-II intron splicing > basal splicing factor (WTF1) (1); RNA processing > organelle machinery > pre-mRNA splicing > plastidial RNA splicing > group-II intron splicing > basal splicing factor (RH3) (1); RNA processing > organelle machinery > pre-mRNA splicing > plastidial RNA splicing > group-II intron splicing > splicing factor (mTERF4) (1); RNA processing > organelle machinery > pre-mRNA splicing > plastidial RNA splicing > group-II intron splicing > splicing factor (THA8) (1); RNA processing > organelle machinery > pre-mRNA splicing > plastidial RNA splicing > group-II intron splicing > splicing factor (CRS1) (1); RNA processing > organelle machinery > pre-mRNA splicing > plastidial RNA splicing > group-II intron splicing > CRS2-CAF splicing factor complexes (2)

RNA processing > organelle machinery > pre-mRNA splicing > plastidial RNA splicing > group-II intron splicing > cPTH splicing factor (1):
LOC102714325

RNA processing > organelle machinery > pre-mRNA splicing > plastidial RNA splicing > group-II intron splicing > splicing factor (WSL4) (1):
LOC102699566

RNA processing > organelle machinery > pre-mRNA splicing > plastidial RNA splicing > group-II intron splicing > splicing factor (PBF2) (1):
- LOC102699526 (pentatricopeptide repeat-containing protein At3g42630)

RNA processing > organelle machinery > pre-mRNA splicing > plastidial RNA splicing > group-II intron splicing > ribonuclease (RNC1) (1):
OB01G43400

RNA processing > organelle machinery > pre-mRNA splicing > plastidial RNA splicing > group-II intron splicing > RNA helicase (ISE2) (1):
LOC102716570

RNA processing > organelle machinery > pre-mRNA splicing > plastidial RNA splicing > group-II intron splicing > basal splicing factor (WTF1) (1):
OB05G34010

RNA processing > organelle machinery > pre-mRNA splicing > plastidial RNA splicing > group-II intron splicing > basal splicing factor (RH3) (1):
- LOC102719002 (DEAD-box ATP-dependent RNA helicase 3, chloroplastic)

RNA processing > organelle machinery > pre-mRNA splicing > plastidial RNA splicing > group-II intron splicing > splicing factor (mTERF4) (1):
- OB05G23840

RNA processing > organelle machinery > pre-mRNA splicing > plastidial RNA splicing > group-II intron splicing > splicing factor (THA8) (1):
OB07G23810

RNA processing > organelle machinery > pre-mRNA splicing > plastidial RNA splicing > group-II intron splicing > splicing factor (CRS1) (1):
- OB08G20670

RNA processing > organelle machinery > pre-mRNA splicing > plastidial RNA splicing > group-II intron splicing > CRS2-CAF splicing factor complexes (2):
- OB01G23280
- OB01G26350
